Fe-Mo cofactor biosynthesis in Rhodobacter capsulatus SB 1003

Class: Cofactor biosynthesis. Proteins placed by automatic annotation (unreviewed entries).

Other members. Genes: nifB1 (RCAP_rcc00566, D5ANH7), nifN (RCAP_rcc03279, D5ARY1), nifE (RCAP_rcc03280, D5ARY2)
